# Sulfur relay system - Candidatus Solibacter usitatus
KEGG pathway sus04122
Organism: Candidatus Solibacter usitatus (Prokaryotes > Bacteria > Acidobacteriota > Solibacter)
Projected from a reference pathway through KEGG orthologs, so not all of it need apply to this organism.
Class: Genetic Information Processing > Folding, sorting and degradation

Ubiquitin and ubiquitin-like proteins (Ubls) are signalling messengers that control many cellular functions, such as cell proliferation, apoptosis, and DNA repair. It is suggested that Ub-protein modification evolved from prokaryotic sulfurtransfer systems. Molybdenum cofactor (Moco) and thiamin are sulfur-containing cofactors whose biosynthesis includes a key sulfur transfer step that uses unique sulfur carrier proteins, MoaD and ThiS. Ubiquitin, MoaD, and ThiS are all structurally related proteins whose C-termini are activated through adenylation by homologous E1-like enzymes. s2T biosynthesis may share similar chemistry with Moco and thiamin synthesis. In Saccharomyces cerevisiae, Urm1 and Uba4 function as part of a ubl protein conjugation system, though they have sequence homology to bacterial sulfur-transfer enzymes and the ability to function in sulfur transfer.

## Interactions and regulation (reference wiring, genes placed by orthology)
- Acid_0600 [iscS]/Acid_1215 [iscS] activates Acid_5630 [TST]/Acid_6501 [TST].
- Acid_0756 [moaD]/Acid_5911 [moaX] binds Acid_0749 [moeB]/Acid_0755 [moeZR].
- Acid_0756 [moaD]/Acid_5911 [moaX] activates Acid_5911 [moaX].
- Acid_0600 [iscS]/Acid_1215 [iscS] activates Acid_0749 [moeB]/Acid_0755 [moeZR].

## Genes
- Acid_0600: aminotransferase, class V [K04487; EC 2.8.1.7]
- Acid_1215: aminotransferase, class V [K04487; EC 2.8.1.7]
- Acid_5630: Thiosulfate sulfurtransferase [K01011; EC 2.8.1.1, 2.8.1.2]
- Acid_6501: Thiosulfate sulfurtransferase [K01011; EC 2.8.1.1, 2.8.1.2]
- Acid_0599: tRNA (5-methylaminomethyl-2-thiouridylate)-methyltransferase [K00566; EC 2.8.1.13]
- Acid_6425: GTP cyclohydrolase subunit MoaA [K03639; EC 4.1.99.22]
- Acid_0756: thiamineS protein [K03636]
- Acid_5911: molybdopterin synthase subunit MoaD / molybdopterin synthase subunit MoaE [K21142; EC 2.8.1.12]
- Acid_0749: UBA/THIF-type NAD/FAD binding protein [K21029; EC 2.7.7.80]
- Acid_0755: UBA/THIF-type NAD/FAD binding protein [K21147; EC 2.7.7.80, 2.7.7.-, 2.8.1.11, 2.8.1.-]
- Acid_1404: GTP cyclohydrolase subunit MoaC [K03637; EC 4.6.1.17]
- Acid_1403: molybdopterin adenylyltransferase [K03831; EC 2.7.7.75]
- Acid_0108: thiamine biosynthesis protein ThiS [K03154]
